A KEGG organism pathway
Organism: Drosophila erecta (Eukaryotes > Animals > Insects > Diptera)
Genes are placed on KEGG's reference pathway by orthology. The organism may not use every step.

## Interactions and regulation (reference wiring, genes placed by orthology)
- Sec13/Sec31 binds Sec23/Sec24CD/Sec24AB and Sar1.
- 6541273 [PREB] activates Sar1.
- Ero1L activates Pdi group (Pdi, CaBP1, wbl, prtp, 6542501 [TXNDC5]).
- 6545226 [BCAP31] binds the complex of l(1)G0320 group (l(1)G0320, SsRbeta, Tapdelta, 6542074 [SSR3]) + Sec61alpha group (Sec61alpha, Sec61beta, Sec61gamma, 6547525 [SEC61G], 6546892 [SEC61G]).
- Svip inhibits Gint3 group (Gint3, p47, 6543603 [UBXN1_4], 6544162 [UBXN1_4], 6547909 [NSFL1C]) and Npl4.
- Svip binds TER94.
- Gint3 group binds TER94.
- Npl4 binds TER94 and Ufd1-like.
- PEK activates eIF2alpha by phosphorylation.
- eIF2alpha activates crc.
- wfs1 inhibits Atf6.
- Ire1 activates Xbp1.
- Ask1 activates hep.
- hep activates bsk.

## Genes
- Sec61alpha (6540948): protein transport protein Sec61 subunit alpha [K10956]
- Sec61beta (6549391): protein transport protein Sec61 subunit beta [K09481]
- 6547525: uncharacterized protein LOC6547525 [K07342]
- 6546892: protein transport protein Sec61 gamma-1 subunit [K07342]
- Sec61gamma (6550418): protein transport protein Sec61 gamma-2 subunit [K07342]
- Trp1 (6541835): translocation protein SEC62 isoform X1 [K12275]
- Sec63 (6544429): translocation protein SEC63 homolog [K09540]
- 6541449: dolichyl-diphosphooligosaccharide--protein glycosyltransferase subunit 1 [K12666]
- OstDelta (6546663): dolichyl-diphosphooligosaccharide--protein glycosyltransferase subunit 2 [K12667]
- Dad1 (6541009): dolichyl-diphosphooligosaccharide--protein glycosyltransferase subunit DAD1 [K12668]
- Ost48 (6549888): dolichyl-diphosphooligosaccharide--protein glycosyltransferase 48 kDa subunit [K12670]
- Stt3A (6549876): dolichyl-diphosphooligosaccharide--protein glycosyltransferase subunit STT3A [K07151; EC 2.4.99.18]
- Stt3B (6555318): dolichyl-diphosphooligosaccharide--protein glycosyltransferase subunit STT3B [K07151; EC 2.4.99.18]
- Ostgamma (6543489): tumor suppressor candidate 3 [K19478]
- 6542632: putative oligosaccharyltransferase complex subunit CG9662 [K26501]
- kud (6544151): transmembrane protein 258 homolog [K26502]
- GCS1 (6551432): mannosyl-oligosaccharide glucosidase [K01228; EC 3.2.1.106]
- Sil1 (6555382): nucleotide exchange factor SIL1 [K14001]
- Grp170 (6555529): hypoxia up-regulated protein 1 [K09486]
- Hsc70-3 (6551261): endoplasmic reticulum chaperone BiP [K09490; EC 5.6.1.10]
- shv (6540774): dnaJ homolog shv [K09517]
- 6550411: uncharacterized protein F54F2.9 [K09521]
- P58IPK (6551984): dnaJ homolog subfamily C member 3 [K09523]
- Gp93 (6554325): endoplasmin [K09487]
- GCS2alpha (6549658): neutral alpha-glucosidase AB [K05546; EC 3.2.1.207]
- GCS2beta (6549632): glucosidase 2 subunit beta [K08288]
- Cnx99A (6554774): calnexin [K08054]
- 6547058: protein disulfide-isomerase A3 [K08056; EC 5.3.4.1]
- 6552126: calreticulin [K08057]
- alpha-Man-Ia (6551461): mannosyl-oligosaccharide alpha-1,2-mannosidase IA isoform X2 [K01230; EC 3.2.1.113]
- alpha-Man-Ic (6554429): mannosyl-oligosaccharide alpha-1,2-mannosidase IA [K01230; EC 3.2.1.113]
- alpha-Man-Ib (6555014): endoplasmic reticulum mannosyl-oligosaccharide 1,2-alpha-mannosidase [K23741; EC 3.2.1.209]
- 6555018: vesicular integral-membrane protein VIP36 [K10082]
- ergic53 (6545772): protein ERGIC-53 [K10080]
- 6541273: prolactin regulatory element-binding protein [K14003]
- Sar1 (6555259): GTP-binding protein SAR1b [K07953; EC 3.6.5.-]
- Sec13 (6554241): protein SEC13 homolog [K14004]
- Sec31 (6543374): protein transport protein Sec31A isoform X8 [K14005]
- Sec23 (6552784): protein transport protein Sec23A isoform X2 [K14006]
- Sec24CD (6542089): protein transport protein Sec24C [K14007]
- Sec24AB (6543376): protein transport protein Sec24A [K14007]
- Uggt (6545088): UDP-glucose:glycoprotein glucosyltransferase [K11718; EC 2.4.1.-]
- Edem1 (6555655): ER degradation-enhancing alpha-mannosidase-like protein 2 [K10085]
- Edem2 (6541453): ER degradation-enhancing alpha-mannosidase-like protein 3 isoform X1 [K10086]
- Pdi (6546062): protein disulfide-isomerase [K09580; EC 5.3.4.1]
- CaBP1 (6547577): protein disulfide-isomerase A6 homolog [K09584; EC 5.3.4.1]
- wbl (6547102): protein windbeutel [K09586]
- prtp (6551322): thioredoxin domain-containing protein 5 homolog [K13984; EC 5.3.4.1]
- 6542501: thioredoxin domain-containing protein 5 homolog [K13984; EC 5.3.4.1]
- Ero1L (6543681): ero1-like protein [K10950; EC 1.8.4.-]
- 6541328: endoplasmic reticulum lectin 1 [K14008]
- l(1)G0320 (6549795): translocon-associated protein subunit alpha [K13249]
- SsRbeta (6544894): translocon-associated protein subunit beta [K13250]
- 6542074: translocon-associated protein subunit gamma [K13251]
- Tapdelta (6546980): translocon-associated protein subunit delta [K04571]
- 6545226: B-cell receptor-associated protein 31 [K14009]
- TRAM (6555745): translocating chain-associated membrane protein 1 [K14010]
- Der-1 (6543291): derlin-1 [K11519]
- Der-2 (6553242): derlin-2 [K13989]
- 6543603: UBX domain-containing protein 4 [K24348]
- 6544162: UBX domain-containing protein 1 [K24348]
- Gint3 (6547217): UBX domain-containing protein 6 [K14011]
- p47 (6541648): NSFL1 cofactor p47 [K14012]
- 6547909: UBX domain-containing protein 2B [K14012]
- Svip (6545585): small VCP/p97-interacting protein [K14014]
- TER94 (6543120): transitional endoplasmic reticulum ATPase TER94 isoform X1 [K13525]
- Npl4 (6554671): nuclear protein localization protein 4 homolog isoform X1 [K14015]
- Ufd1-like (6543851): ubiquitin fusion degradation protein 1 homolog [K14016]
- Hsc70-1 (6545627): heat shock 70 kDa protein cognate 1 isoform X1 [K03283]
- Hsc70-4 (6553110): heat shock 70 kDa protein cognate 4 [K03283]
- Hsc70-2 (6553734): heat shock 70 kDa protein cognate 2 [K03283]
- 6553767: major heat shock 70 kDa protein Ba [K03283]
- 6553724: major heat shock 70 kDa protein Ba [K03283]
- 6554050: major heat shock 70 kDa protein Ba [K03283]
- Hsp70Aa (6554051): major heat shock 70 kDa protein Ba [K03283]
- Hsp68 (6554353): heat shock protein 68 [K03283]
- 113564842: major heat shock 70 kDa protein Ba [K03283]
- 6553763: major heat shock 70 kDa protein Ba [K03283]
- Droj2 (6553582): dnaJ homolog subfamily A member 4 [K09502]
- DnaJ-H (6543261): dnaJ homolog subfamily A member 2 [K09503]
- 6542121: dnaJ homolog subfamily B member 12 [K09518]
- 6552839: dnaJ homolog subfamily B member 12 [K09518]
- Csp (6543984): dnaJ homolog subfamily C member 5 homolog isoform X1 [K09525]
- Hsp83 (6545412): heat shock protein 83 [K04079]
- Hsc70Cb (6545534): heat shock 70 kDa protein 4 isoform X2 [K09485]
- 6544558: BAG family molecular chaperone regulator 2 isoform X1 [K09556]
- 6545165: hsp70 nucleotide exchange factor fes1 [K09562]
- l(2)efl (6547866): protein lethal(2)essential for life [K09542]
- Yod1 (6544041): ubiquitin thioesterase OTU1 [K13719; EC 3.1.2.-]
- Plap (6541027): phospholipase A-2-activating protein [K14018]
- 6554351: UV excision repair protein RAD23 homolog A [K10839]
- Rad23 (6555819): UV excision repair protein RAD23 homolog A [K10839]
- 6552150: ubiquilin-2 [K04523]
- Ubqn (6550497): ubiquilin-1 [K04523]
- Pngl (6542850): peptide-N(4)-(N-acetyl-beta- glucosaminyl)asparagine amidase [K01456; EC 3.5.1.52]
- Ube4B (6543153): ubiquitin conjugation factor E4 B [K10597; EC 2.3.2.27]
- PEK (6552401): eukaryotic translation initiation factor 2-alpha kinase isoform X1 [K08860; EC 2.7.11.1]
- eIF2alpha (6550493): eukaryotic translation initiation factor 2 subunit 1 [K03237]
- crc (6548901): uncharacterized protein LOC6548901 isoform X2 [K04374]
- Atf6 (6541903): uncharacterized protein LOC6541903 isoform X2 [K09054]
- wfs1 (6554917): wolframin [K14020]
- S1P (6543922): membrane-bound transcription factor site-1 protease isoform X1 [K08653; EC 3.4.21.112]
- S2P (6546958): membrane-bound transcription factor site-2 protease [K07765; EC 3.4.24.85]
- Xbp1 (6547724): LOW QUALITY PROTEIN: uncharacterized protein LOC6547724 [K09027]
- Ire1 (6553832): serine/threonine-protein kinase/endoribonuclease IRE1 [K08852; EC 2.7.11.1, 3.1.26.-]
- Ask1 (6553939): mitogen-activated protein kinase kinase kinase 15 [K04426; EC 2.7.11.25]
- hep (6551002): dual specificity mitogen-activated protein kinase kinase hemipterous isoform X2 [K04431; EC 2.7.12.2]
- bsk (6543257): stress-activated protein kinase JNK [K04440; EC 2.7.11.24]
- 6546517: E3 ubiquitin-protein ligase MARCH6 [K10661; EC 2.3.2.27]
- 6552243: ubiquitin-conjugating enzyme E2 J2 [K04554; EC 2.3.2.23]
- Ube2g1 (6544435): ubiquitin-conjugating enzyme E2 G1 [K10575; EC 2.3.2.23]
- Ubc87F (6553497): probable ubiquitin-conjugating enzyme E2 7 [K10575; EC 2.3.2.23]
- Ubc7 (6549671): ubiquitin-conjugating enzyme E2 G2 [K04555; EC 2.3.2.23]
- sip3 (6555483): E3 ubiquitin-protein ligase HRD1 [K10601; EC 2.3.2.27]
- 6550672: E3 ubiquitin-protein ligase RNF185 [K10666; EC 2.3.2.27]
- Hrd3 (6554251): protein sel-1 homolog 1 [K14026]
- STUB1 (6542684): E3 ubiquitin-protein ligase CHIP [K09561; EC 2.3.2.27]
- eff (6552776): ubiquitin-conjugating enzyme E2-17 kDa [K06689; EC 2.3.2.23]
- 6546205: ubiquitin-conjugating enzyme E2-24 kDa [K06689; EC 2.3.2.23]
- park (6546488): E3 ubiquitin-protein ligase parkin [K04556; EC 2.3.2.31]
- Roc1b (6545155): RING-box protein 1B [K03868; EC 2.3.2.32]
- Roc1a (6555510): RING-box protein 1A isoform X2 [K03868; EC 2.3.2.32]
- Cul1 (6540969): cullin homolog 1 [K03347]
- 6545019: cullin homolog 1 [K03347]
- 26526352: E3 ubiquitin ligase complex SCF subunit scon-3 [K03094]
- 6546907: S-phase kinase-associated protein 1 [K03094]
- 6547813: S-phase kinase-associated protein 1 [K03094]
- 6547943: S-phase kinase-associated protein 1 [K03094]
- 6550456: S-phase kinase-associated protein 1 [K03094]
- SkpA (6555691): S-phase kinase-associated protein 1 [K03094]

This pathway is Protein processing in endoplasmic reticulum - Drosophila erecta.
KEGG pathway der04141
Class: Genetic Information Processing > Folding, sorting and degradation

The endoplasmic reticulum (ER) is a subcellular organelle where proteins are folded with the help of lumenal chaperones. Newly synthesized peptides enter the ER via the sec61 pore and are glycosylated. Correctly folded proteins are packaged into transport vesicles that shuttle them to the Golgi complex. Misfolded proteins are retained within the ER lumen in complex with molecular chaperones. Proteins that are terminally misfolded bind to BiP and are directed toward degradation through the proteasome in a process called ER-associated degradation (ERAD). Accumulation of misfolded proteins in the ER causes ER stress and activates a signaling pathway called the unfolded protein response (UPR). In certain severe situations, however, the protective mechanisms activated by the UPR are not sufficient to restore normal ER function and cells die by apoptosis.
